L-cysteine biosynthesis in Thiomonas delicata

Class: Amino-acid biosynthesis. Proteins placed by automatic annotation (unreviewed entries).

Sub-pathway: L-cysteine from L-serine
Step 2 of 2: cysteine synthase (EC 2.5.1.47). Genes: cysM (THIARS_90120, A0A238D9X5)
  O-acetyl-L-serine + hydrogen sulfide = L-cysteine + acetate [RHEA:14829]
